# Phenylalanine metabolism - Pongo pygmaeus (Bornean orangutan)
KEGG pathway ppyg00360
Organism: Pongo pygmaeus (Bornean orangutan) (Eukaryotes > Animals > Mammals > Primates)
Derived from the reference map by orthology, which does not show that the pathway is active here.
Class: Metabolism > Amino acid metabolism

Reactions:
* Phenylpyruvate <=> L-Phenylalanine. L-Phenylalanine + 2-Oxoglutarate <=> Phenylpyruvate + L-Glutamate (R00694, EC 2.6.1.1, 2.6.1.5). Catalysed by tyrosine aminotransferase: TAT (129015384); aspartate aminotransferase, cytoplasmic: GOT1L1 (129042493), GOT1 (129045246); aspartate aminotransferase, mitochondrial: GOT2 (129015268).
* Phenylpyruvate => 2-Hydroxyphenylacetate. Phenylpyruvate + Oxygen <=> 2-Hydroxyphenylacetate + CO2 (R01372, EC 1.13.11.27). Catalysed by 4-hydroxyphenylpyruvate dioxygenase: HPD (129009243).
* Phenylacetaldehyde <=> Phenylacetic acid. Phenylacetaldehyde + NAD+ + H2O <=> Phenylacetic acid + NADH + H+ (R02536, EC 1.2.1.5). Catalysed by aldehyde dehydrogenase (NAD(P)+): ALDH3B2 (129008225), ALDH3B1 (129008497), ALDH3A1 (129017754).
* Phenylacetaldehyde <=> Phenylacetic acid. Phenylacetaldehyde + NADP+ + H2O <=> Phenylacetic acid + NADPH + H+ (R02537, EC 1.2.1.5). Catalysed by aldehyde dehydrogenase (NAD(P)+): ALDH3B2, ALDH3B1, ALDH3A1.
* L-Phenylalanine => Phenylpyruvate. L-Phenylalanine + H2O + Oxygen <=> Phenylpyruvate + Ammonia + Hydrogen peroxide (R00689, EC 1.4.3.2). Catalysed by L-amino-acid oxidase: IL4I1 (129020473).
* L-Phenylalanine => Phenethylamine. L-Phenylalanine <=> Phenethylamine + CO2 (R00699, EC 4.1.1.28). Catalysed by aromatic-L-amino-acid/L-tryptophan decarboxylase: DDC (129040685).
* Phenethylamine <=> Phenylacetaldehyde. Phenethylamine + Oxygen + H2O <=> Phenylacetaldehyde + Ammonia + Hydrogen peroxide (R02613, EC 1.4.3.21, 1.4.3.4). Catalysed by monoamine oxidase: MAOA (129024548), MAOB (129025155); primary-amine oxidase: AOC2 (129017302), AOC3 (129017303), 129017305.
* L-Phenylalanine => L-Tyrosine. Tetrahydrobiopterin + L-Phenylalanine + Oxygen <=> Dihydrobiopterin + L-Tyrosine + H2O (R01795, EC 1.14.16.1). Catalysed by phenylalanine-4-hydroxylase: PAH (129010939).
